Organism: Pararhodobacter oceanensis. Proteins placed by automatic annotation (unreviewed entries).

Sub-pathway: 2-hydroxy-3-oxosuccinate from L-tartrate
Step 1 of 1: D-malate dehydrogenase (decarboxylating) (EC 1.1.1.83); tartrate decarboxylase (EC 4.1.1.73); tartrate dehydrogenase (EC 1.1.1.93). Genes: DDE20_16685 (A0A2T8HQ61)
  (R)-malate + NAD(+) = pyruvate + CO2 + NADH [RHEA:18365]
  (2R,3R)-tartrate + H(+) = (R)-glycerate + CO2 [RHEA:13317]
  (2R,3S)-tartrate + NAD(+) = 2-hydroxy-3-oxosuccinate + NADH + H(+) [RHEA:16457]
  tartrate + NAD(+) = 2-hydroxy-3-oxosuccinate + NADH + H(+) [RHEA:18853]
  (2R,3R)-tartrate + NAD(+) = 2-hydroxy-3-oxosuccinate + NADH + H(+) [RHEA:15209]

Pathway: tartrate degradation (carbohydrate acid metabolism) in Pararhodobacter oceanensis.
